One subsystem of EMBL GEMs Acetobacterium woodii DSM 1030, a genome-scale metabolic model of Acetobacterium woodii DSM 1030: 8 reactions and 12 genes.
The model file names no subsystems; reactions are grouped by the subsystem or pathway that their identifiers have in BiGG, VMH, KEGG or MetaCyc, so a group may be only a fragment of its pathway.

reaction | equation | compartment | EC | gene rule | PMID
Quinon:iron(III) oxidoreductase | 2 Fe3+ [extracellular space] + Ubiquinol [cytosol] -> 2 Fe2+ [extracellular space] + 2 H+ [extracellular space] + Ubiquinone [cytosol] | several | - | - | -
Flavodoxin : nadp reductase | 2 Flavodoxin reduced + H+ + Nicotinamide adenine dinucleotide - reduced + 2 Nicotinamide adenine dinucleotide phosphate <-> 2 Flavodoxin semi oxidized + Nicotinamide adenine dinucleotide + 2 Nicotinamide adenine dinucleotide phosphate - reduced | cytosol | - | WP_014356516.1 and WP_083837847.1 | -
NADH dehydrogenase | 3 H+ [cytosol] + Nicotinamide adenine dinucleotide - reduced [cytosol] + Ubiquinone [cytosol] -> Nicotinamide adenine dinucleotide [cytosol] + 2 H+ [extracellular space] + Ubiquinol [cytosol] | several | - | WP_014357048.1 or WP_014357049.1 or WP_052307096.1 | -
Ferredoxin : nadp reductase | H+ + Nicotinamide adenine dinucleotide - reduced + 2 Nicotinamide adenine dinucleotide phosphate + Ferredoxin (reduced form 4:2) -> Nicotinamide adenine dinucleotide + 2 Nicotinamide adenine dinucleotide phosphate - reduced + Ferredoxin (oxidized form 4:2) | cytosol | - | WP_014356516.1 and WP_083837847.1 | -
Ferredoxin NADPH linked hydrogenase | 2 H2 + Nicotinamide adenine dinucleotide phosphate + Ferredoxin (oxidized form 4:2) <-> 3 H+ + Nicotinamide adenine dinucleotide phosphate - reduced + Ferredoxin (reduced form 4:2) | cytosol | - | WP_014357048.1 and WP_014357049.1 and WP_052307096.1 | -
Ferredoxin NADH linked hydrogenase | 3 H+ + Nicotinamide adenine dinucleotide - reduced + Ferredoxin (reduced form 4:2) -> 2 H2 + Nicotinamide adenine dinucleotide + Ferredoxin (oxidized form 4:2) | cytosol | - | (WP_014355802.1 and WP_014356518.1 and WP_083837849.1) or (WP_014357048.1 and WP_014357049.1 and WP_052307096.1) | -
Rubredoxin oxidoreductase | Nicotinamide adenine dinucleotide - reduced + 2 Rubredoxin oxidized -> H+ + Nicotinamide adenine dinucleotide + 2 Rubredoxin reduced | cytosol | - | (WP_014355438.1 and WP_014356655.1) or (WP_014355438.1 and WP_014357148.1) | -
Rubredoxin oxygen reductase | 4 H+ + O2 + 4 Rubredoxin reduced -> 2 H2O + 4 Rubredoxin oxidized | cytosol | - | (WP_014354702.1 and WP_014356655.1) or (WP_014354702.1 and WP_014357148.1) | -

Subsystem: Energy Metabolism